IMP biosynthesis via de novo pathway in Catellatospora citrea

Class: Purine metabolism. Proteins placed by automatic annotation (unreviewed entries).

Sub-pathway: IMP from 5-formamido-1-(5-phospho-D-ribosyl)imidazole-4-carboxamide
Step 1 of 1: IMP cyclohydrolase (EC 3.5.4.10); phosphoribosylaminoimidazolecarboxamide formyltransferase (EC 2.1.2.3). Genes: purH (Cci01nite_74100, A0A8J3KM33)
  IMP + H2O = 5-formamido-1-(5-phospho-D-ribosyl)imidazole-4-carboxamide [RHEA:18445]
  (6R)-10-formyltetrahydrofolate + 5-amino-1-(5-phospho-beta-D-ribosyl)imidazole-4-carboxamide = 5-formamido-1-(5-phospho-D-ribosyl)imidazole-4-carboxamide + (6S)-5,6,7,8-tetrahydrofolate [RHEA:22192]

Sub-pathway: N(1)-(5-phospho-D-ribosyl)glycinamide from 5-phospho-alpha-D-ribose 1-diphosphate
Step 1 of 2: amidophosphoribosyltransferase (EC 2.4.2.14). Genes: purF (Cci01nite_79770, A0A8J3P410)
  5-phospho-beta-D-ribosylamine + L-glutamate + diphosphate = 5-phospho-alpha-D-ribose 1-diphosphate + L-glutamine + H2O [RHEA:14905]
Step 2 of 2: phosphoribosylamine--glycine ligase (EC 6.3.4.13). Genes: purD (Cci01nite_69390, A0A8J3P2P1)
  5-phospho-beta-D-ribosylamine + glycine + ATP = N(1)-(5-phospho-beta-D-ribosyl)glycinamide + ADP + phosphate + H(+) [RHEA:17453]

Sub-pathway: N(2)-formyl-N(1)-(5-phospho-D-ribosyl)glycinamide from N(1)-(5-phospho-D-ribosyl)glycinamide (10-formyl THF route)
Step 1 of 1: phosphoribosylglycinamide formyltransferase 1 (EC 2.1.2.2). Genes: purN (Cci01nite_74110, A0A8J3KG16)
  N(1)-(5-phospho-beta-D-ribosyl)glycinamide + (6R)-10-formyltetrahydrofolate = N(2)-formyl-N(1)-(5-phospho-beta-D-ribosyl)glycinamide + (6S)-5,6,7,8-tetrahydrofolate + H(+) [RHEA:15053]

Sub-pathway: 5-amino-1-(5-phospho-D-ribosyl)imidazole from N(2)-formyl-N(1)-(5-phospho-D-ribosyl)glycinamide
Step 1 of 2: phosphoribosylformylglycinamidine synthase (EC 6.3.5.3). Genes: purS (Cci01nite_79660, A0A8J3KH45), purL_2 (Cci01nite_79680, A0A8J3KVV5)
  N(2)-formyl-N(1)-(5-phospho-beta-D-ribosyl)glycinamide + L-glutamine + ATP + H2O = 2-formamido-N(1)-(5-O-phospho-beta-D-ribosyl)acetamidine + L-glutamate + ADP + phosphate + H(+) [RHEA:17129]
Step 1 of 2: phosphoribosylformylglycinamidine synthase (EC 6.3.5.3); glutaminase (EC 3.5.1.2). Genes: purL_1 (Cci01nite_79670, A0A8J3KSY5)
  N(2)-formyl-N(1)-(5-phospho-beta-D-ribosyl)glycinamide + L-glutamine + ATP + H2O = 2-formamido-N(1)-(5-O-phospho-beta-D-ribosyl)acetamidine + L-glutamate + ADP + phosphate + H(+) [RHEA:17129]
  L-glutamine + H2O = L-glutamate + NH4(+) [RHEA:15889]
Step 2 of 2: phosphoribosylformylglycinamidine cyclo-ligase (EC 6.3.3.1). Genes: purM (Cci01nite_79760, A0A8J3P3K6)
  2-formamido-N(1)-(5-O-phospho-beta-D-ribosyl)acetamidine + ATP = 5-amino-1-(5-phospho-beta-D-ribosyl)imidazole + ADP + phosphate + H(+) [RHEA:23032]

Sub-pathway: 5-amino-1-(5-phospho-D-ribosyl)imidazole-4-carboxylate from 5-amino-1-(5-phospho-D-ribosyl)imidazole (N5-CAIR route)
Step 1 of 2: 5-(carboxyamino)imidazole ribonucleotide synthase (EC 6.3.4.18). Genes: purK (Cci01nite_35640, A0A8J3NZK6)
  5-amino-1-(5-phospho-beta-D-ribosyl)imidazole + hydrogencarbonate + ATP = 5-carboxyamino-1-(5-phospho-D-ribosyl)imidazole + ADP + phosphate + 2 H(+) [RHEA:19317]
Step 2 of 2: 5-(carboxyamino)imidazole ribonucleotide mutase (EC 5.4.99.18). Genes: purE (Cci01nite_35630, A0A8J3KNF5)
  5-carboxyamino-1-(5-phospho-D-ribosyl)imidazole + H(+) = 5-amino-1-(5-phospho-D-ribosyl)imidazole-4-carboxylate [RHEA:13193]

Sub-pathway: 5-amino-1-(5-phospho-D-ribosyl)imidazole-4-carboxamide from 5-amino-1-(5-phospho-D-ribosyl)imidazole-4-carboxylate
Step 1 of 2: phosphoribosylaminoimidazolesuccinocarboxamide synthase (EC 6.3.2.6). Genes: purC (Cci01nite_07830, A0A8J3KGY0)
  5-amino-1-(5-phospho-D-ribosyl)imidazole-4-carboxylate + L-aspartate + ATP = (2S)-2-[5-amino-1-(5-phospho-beta-D-ribosyl)imidazole-4-carboxamido]succinate + ADP + phosphate + 2 H(+) [RHEA:22628]
Step 2 of 2: adenylosuccinate lyase (EC 4.3.2.2). Genes: Cci01nite_79640 (A0A8J3KTG0)
  N(6)-(1,2-dicarboxyethyl)-AMP = fumarate + AMP [RHEA:16853]
  (2S)-2-[5-amino-1-(5-phospho-beta-D-ribosyl)imidazole-4-carboxamido]succinate = 5-amino-1-(5-phospho-beta-D-ribosyl)imidazole-4-carboxamide + fumarate [RHEA:23920]
